One subsystem of AGORA2 Pseudobutyrivibrio ruminis AD2017, a genome-scale metabolic model of Pseudobutyrivibrio ruminis AD2017, version 2.01: 115 reactions and 72 genes.
Reactions are grouped by the subsystem they have in other AGORA2 strains.

- 1,2-Diacyl-sn-glycerol (dioctadecanoyl, n-C18:0) [extracellular] => 1,2-Diacyl-sn-glycerol (dioctadecanoyl, n-C18:0) [cytoplasm]. 1,2 diacylglycerol transport (extracellular to cytoplasm, n-C18:0), no gene assigned.
- 3-methyl-2-oxopentanoate [extracellular] + H+ [extracellular] <=> 3-methyl-2-oxopentanoate [cytoplasm] + H+ [cytoplasm]. 3-Methyl-2-oxopentanoate transport via proton symport reversible, no gene assigned.
- Acetaldehyde [extracellular] <=> Acetaldehyde [cytoplasm]. Acetaldehyde Reversible Transport, no gene assigned.
- N-acetyl-D-glucosamine [extracellular] + Phosphoenolpyruvate [cytoplasm] => N-acetyl-D-glucosamine 6-phosphate(2-) [cytoplasm] + Pyruvate [cytoplasm]. N-Acetyl-D-glucosamine transport via PEP:Pyr PTS (EC 2.7.1.69), encoded by g.208698.CDS.1467 and g.208698.CDS.1675 and unknown genes.
- Acetate [extracellular] <=> Acetate [cytoplasm]. acetate transporter, no gene assigned.
- Adenosylcobalamin [extracellular] + ATP [cytoplasm] + H2O [cytoplasm] => Adenosylcobalamin [cytoplasm] + ADP [cytoplasm] + H+ [cytoplasm] + phosphate [cytoplasm]. Adenosylcobalamin transport via ABC system, encoded by g.208698.CDS.278 and g.208698.CDS.652 and g.208698.CDS.534.
- L-alanyl-L-aspartate [extracellular] + ATP [cytoplasm] + H2O [cytoplasm] => ADP [cytoplasm] + L-alanyl-L-aspartate [cytoplasm] + H+ [cytoplasm] + phosphate [cytoplasm]. L-alanyl-L-aspartate transport via ABC system, encoded by g.208698.CDS.1255 or g.208698.CDS.269 or g.208698.CDS.206 or g.208698.CDS.812 or g.208698.CDS.1101 or g.208698.CDS.1476 or g.208698.CDS.831.
- L-alanyl-L-glutamine [extracellular] + ATP [cytoplasm] + H2O [cytoplasm] => ADP [cytoplasm] + L-alanyl-L-glutamine [cytoplasm] + H+ [cytoplasm] + phosphate [cytoplasm]. L-alanyl-L-glutamine transport via ABC system, encoded by g.208698.CDS.1255 or g.208698.CDS.269 or g.208698.CDS.206 or g.208698.CDS.1101 or g.208698.CDS.812 or g.208698.CDS.831 or g.208698.CDS.1476.
- L-alanyl-L-glutamate [extracellular] + ATP [cytoplasm] + H2O [cytoplasm] => ADP [cytoplasm] + L-alanyl-L-glutamate [cytoplasm] + H+ [cytoplasm] + phosphate [cytoplasm]. L-alanyl-L-glutamate transport via ABC system, encoded by g.208698.CDS.1255 or g.208698.CDS.269 or g.208698.CDS.206 or g.208698.CDS.1101 or g.208698.CDS.812 or g.208698.CDS.1476 or g.208698.CDS.831.
- L-alanylglycine [extracellular] + ATP [cytoplasm] + H2O [cytoplasm] => ADP [cytoplasm] + L-alanylglycine [cytoplasm] + H+ [cytoplasm] + phosphate [cytoplasm]. L-alanylglycine transport via ABC system, encoded by g.208698.CDS.269 or g.208698.CDS.1255 or g.208698.CDS.206 or g.208698.CDS.1101 or g.208698.CDS.812 or g.208698.CDS.831 or g.208698.CDS.1476.
- L-alanyl-L-histidine [extracellular] + ATP [cytoplasm] + H2O [cytoplasm] => ADP [cytoplasm] + L-alanyl-L-histidine [cytoplasm] + H+ [cytoplasm] + phosphate [cytoplasm]. L-alanyl-L-histidine transport via ABC system, encoded by g.208698.CDS.1255 or g.208698.CDS.269 or g.208698.CDS.206 or g.208698.CDS.812 or g.208698.CDS.1101 or g.208698.CDS.831 or g.208698.CDS.1476.
- L-alanyl-L-leucine [extracellular] + ATP [cytoplasm] + H2O [cytoplasm] => ADP [cytoplasm] + L-alanyl-L-leucine [cytoplasm] + H+ [cytoplasm] + phosphate [cytoplasm]. L-alanyl-L-leucine transport via ABC system, encoded by g.208698.CDS.1255 or g.208698.CDS.269 or g.208698.CDS.206 or g.208698.CDS.1101 or g.208698.CDS.812 or g.208698.CDS.831 or g.208698.CDS.1476.
- L-alanyl-L-threonine [extracellular] + ATP [cytoplasm] + H2O [cytoplasm] => ADP [cytoplasm] + L-alanyl-L-threonine [cytoplasm] + H+ [cytoplasm] + phosphate [cytoplasm]. L-alanyl-L-threonine transport via ABC system, encoded by g.208698.CDS.269 or g.208698.CDS.1255 or g.208698.CDS.206 or g.208698.CDS.812 or g.208698.CDS.1101 or g.208698.CDS.831 or g.208698.CDS.1476.
- L-alanine [extracellular] + H+ [extracellular] <=> L-alanine [cytoplasm] + H+ [cytoplasm]. L-Alanine Reversible Transport via Proton Symport, no gene assigned.
- Arbutin [extracellular] + Phosphoenolpyruvate [cytoplasm] => Arbutin 6-phosphate [cytoplasm] + Pyruvate [cytoplasm]. arbutin transport via PEP:Pyr PTS, encoded by g.208698.CDS.1467 and g.208698.CDS.1675 and g.208698.CDS.2483 and g.208698.CDS.2483 and g.208698.CDS.2483.
- L-arabinose [extracellular] + ATP [cytoplasm] + H2O [cytoplasm] => ADP [cytoplasm] + L-arabinose [cytoplasm] + H+ [cytoplasm] + phosphate [cytoplasm]. L-arabinose transport via ABC system (EC 3.6.3.17), encoded by (g.208698.CDS.1385 and g.208698.CDS.1610 and unknown gene) or g.208698.CDS.2107 or g.208698.CDS.958 or g.208698.CDS.959 or g.208698.CDS.1458 or (g.208698.CDS.2235 and unknown genes or g.208698.CDS.1301 or g.208698.CDS.1370 or g.208698.CDS.1336.
- ATP [cytoplasm] + Biotin [extracellular] + H2O [cytoplasm] => ADP [cytoplasm] + Biotin [cytoplasm] + H+ [cytoplasm] + phosphate [cytoplasm]. Biotin transport via ABC system, encoded by g.208698.CDS.2200 or g.208698.CDS.1378.
- Butyrate [extracellular] + H+ [extracellular] <=> Butyrate [cytoplasm] + H+ [cytoplasm]. Butyrate Transport via Proton Symport, Reversible, no gene assigned.
- calcium(2+) [extracellular] + H+ [cytoplasm] => calcium(2+) [cytoplasm] + H+ [extracellular]. Calcium transport via proton antiport, irreversible, no gene assigned.
- ATP [cytoplasm] + Cob(I)alamin [extracellular] + H2O [cytoplasm] => ADP [cytoplasm] + Cob(I)alamin [cytoplasm] + H+ [cytoplasm] + phosphate [cytoplasm]. Cob(1)alamin transport via ABC system (EC 3.6.3.33), encoded by g.208698.CDS.652 and g.208698.CDS.278 and unknown gene and g.208698.CDS.534.
- ATP [cytoplasm] + Cob(II)alamin [extracellular] + H2O [cytoplasm] => ADP [cytoplasm] + Cob(II)alamin [cytoplasm] + H+ [cytoplasm] + phosphate [cytoplasm]. Cob(II)alamin transport via ABC system, encoded by g.208698.CDS.534 and g.208698.CDS.278 and g.208698.CDS.652.
- ATP [cytoplasm] + Cadmium [cytoplasm] + H2O [cytoplasm] => ADP [cytoplasm] + Cadmium [extracellular] + H+ [cytoplasm] + phosphate [cytoplasm]. cadmium transport out via ABC system (EC 3.6.3.3, 3.6.3.46), encoded by g.208698.CDS.841 or g.208698.CDS.1773.
- ATP [cytoplasm] + cellobiose [extracellular] + H2O [cytoplasm] => ADP [cytoplasm] + cellobiose [cytoplasm] + H+ [cytoplasm] + phosphate [cytoplasm]. Cellobiose transport via ATP transporter, no gene assigned.
- ATP [cytoplasm] + L-cysteinylglycine [extracellular] + H2O [cytoplasm] => ADP [cytoplasm] + L-cysteinylglycine [cytoplasm] + H+ [cytoplasm] + phosphate [cytoplasm]. L-cysteinylglycine transport via ABC system, encoded by g.208698.CDS.269 or g.208698.CDS.1255 or g.208698.CDS.206 or g.208698.CDS.1101 or g.208698.CDS.812 or g.208698.CDS.831 or g.208698.CDS.1476.
- CO2 [extracellular] <=> CO2 [cytoplasm]. CO2 Transporter via Diffusion, no gene assigned.
- chromate [cytoplasm] + H+ [extracellular] <=> chromate [extracellular] + H+ [cytoplasm]. chromate transport out via proton antiport, encoded by g.208698.CDS.1729.
- ATP [cytoplasm] + Co2+ [extracellular] + H2O [cytoplasm] => ADP [cytoplasm] + Co2+ [cytoplasm] + H+ [cytoplasm] + phosphate [cytoplasm]. Cobalt transport via ABC system, no gene assigned.
- ATP [cytoplasm] + Dextrin [extracellular] + H2O [cytoplasm] => ADP [cytoplasm] + Dextrin [cytoplasm] + H+ [cytoplasm] + phosphate [cytoplasm]. Dextrin uptake via ABC transporter, no gene assigned.
- Ethanol [extracellular] + H+ [extracellular] <=> Ethanol [cytoplasm] + H+ [cytoplasm]. ethanol reversible transport via proton symport, no gene assigned.
- ATP [cytoplasm] + Fe2+ [extracellular] + H2O [cytoplasm] => ADP [cytoplasm] + Fe2+ [cytoplasm] + H+ [cytoplasm] + phosphate [cytoplasm]. iron (II) transport via ABC system, encoded by g.208698.CDS.920 or g.208698.CDS.392.
- ATP [cytoplasm] + Fe3+ [extracellular] + H2O [cytoplasm] => ADP [cytoplasm] + Fe3+ [cytoplasm] + H+ [cytoplasm] + phosphate [cytoplasm]. iron (III) transport via ABC system (EC 3.6.3.30), no gene assigned.
- Folate [extracellular] + H+ [extracellular] <=> Folate [cytoplasm] + H+ [cytoplasm]. Folate Transport via Proton Symport, no gene assigned.
- Formate [extracellular] <=> Formate [cytoplasm]. formate transport via diffusion, no gene assigned.
- D-Fructose [extracellular] + Phosphoenolpyruvate [cytoplasm] => D-Fructose 1-phosphate [cytoplasm] + Pyruvate [cytoplasm]. D-fructose transport via PEP:Pyr PTS, encoded by g.208698.CDS.1675 and g.208698.CDS.1767 and g.208698.CDS.1767 and g.208698.CDS.1467 and g.208698.CDS.1767.
- galactitol [extracellular] + Phosphoenolpyruvate [cytoplasm] => Galactitol 1-phosphate [cytoplasm] + Pyruvate [cytoplasm]. Galactitol transport via PEP:Pyr PTS, encoded by unknown genes and g.208698.CDS.1675 and g.208698.CDS.1467.
- ATP [cytoplasm] + D-Galactose [extracellular] + H2O [cytoplasm] => ADP [cytoplasm] + D-Galactose [cytoplasm] + H+ [cytoplasm] + phosphate [cytoplasm]. D-galactose transport via ABC system (EC 3.6.3.17), no gene assigned.
- D-Glucosamine [extracellular] + Phosphoenolpyruvate [cytoplasm] => D-Glucosamine 6-phosphate [cytoplasm] + Pyruvate [cytoplasm]. D-glucosamine transport via PEP:Pyr PTS, encoded by g.208698.CDS.1675 and g.208698.CDS.1467.
- ATP [cytoplasm] + D-glucose [extracellular] + H2O [cytoplasm] => ADP [cytoplasm] + D-glucose [cytoplasm] + H+ [cytoplasm] + phosphate [cytoplasm]. D-glucose transport via ABC system (EC 3.6.3.17), encoded by (g.208698.CDS.1385 and unknown gene and g.208698.CDS.1610) or g.208698.CDS.2107.
- D-glucose [extracellular] + Phosphoenolpyruvate [cytoplasm] => D-Glucose 6-phosphate [cytoplasm] + Pyruvate [cytoplasm]. D-glucose transport via PEP:Pyr PTS, encoded by (g.208698.CDS.1111 and g.208698.CDS.1111 and g.208698.CDS.1111) or (g.208698.CDS.1467 and g.208698.CDS.1111 and g.208698.CDS.1675 and g.208698.CDS.1111 and g.208698.CDS.1111).
- L-glutamate [extracellular] + H+ [extracellular] <=> L-glutamate [cytoplasm] + H+ [cytoplasm]. L-glutamate transport via proton symport, reversible, no gene assigned.
- ATP [cytoplasm] + Glycyl-L-asparagine [extracellular] + H2O [cytoplasm] => ADP [cytoplasm] + Glycyl-L-asparagine [cytoplasm] + H+ [cytoplasm] + phosphate [cytoplasm]. Glycyl-L-asparagine transport via ABC system, encoded by g.208698.CDS.269 or g.208698.CDS.1255 or g.208698.CDS.206 or g.208698.CDS.1101 or g.208698.CDS.812 or g.208698.CDS.831 or g.208698.CDS.1476.
- ATP [cytoplasm] + Glycyl-L-aspartate [extracellular] + H2O [cytoplasm] => ADP [cytoplasm] + Glycyl-L-aspartate [cytoplasm] + H+ [cytoplasm] + phosphate [cytoplasm]. Glycyl-L-aspartate transport via ABC system, encoded by g.208698.CDS.1255 or g.208698.CDS.269 or g.208698.CDS.206 or g.208698.CDS.1101 or g.208698.CDS.812 or g.208698.CDS.1476 or g.208698.CDS.831.
- ATP [cytoplasm] + Gly-Cys [extracellular] + H2O [cytoplasm] => ADP [cytoplasm] + Gly-Cys [cytoplasm] + H+ [cytoplasm] + phosphate [cytoplasm]. Gly-Cys ABC transporter, encoded by g.208698.CDS.269 or g.208698.CDS.1255 or g.208698.CDS.206 or g.208698.CDS.812 or g.208698.CDS.1101 or g.208698.CDS.831 or g.208698.CDS.1476.
- Glycerol [cytoplasm] <=> Glycerol [extracellular]. Glycerol Transport via Channel, encoded by g.208698.CDS.1196.
- ATP [cytoplasm] + Glycyl-L-glutamine [extracellular] + H2O [cytoplasm] => ADP [cytoplasm] + Glycyl-L-glutamine [cytoplasm] + H+ [cytoplasm] + phosphate [cytoplasm]. Glycyl-L-glutamine transport via ABC system, encoded by g.208698.CDS.269 or g.208698.CDS.1255 or g.208698.CDS.206 or g.208698.CDS.812 or g.208698.CDS.1101 or g.208698.CDS.1476 or g.208698.CDS.831.
- ATP [cytoplasm] + Glycyl-L-glutamate [extracellular] + H2O [cytoplasm] => ADP [cytoplasm] + Glycyl-L-glutamate [cytoplasm] + H+ [cytoplasm] + phosphate [cytoplasm]. Glycyl-L-glutamate transport via ABC system, encoded by g.208698.CDS.1255 or g.208698.CDS.269 or g.208698.CDS.206 or g.208698.CDS.812 or g.208698.CDS.1101 or g.208698.CDS.1476 or g.208698.CDS.831.
- Glycylleucine [extracellular] + H+ [extracellular] => Glycylleucine [cytoplasm] + H+ [cytoplasm]. Transport of Glycylleucine by the Apical Pept1 Amino Acid Transporters, encoded by g.208698.CDS.1255 or g.208698.CDS.269 or g.208698.CDS.206 or g.208698.CDS.812 or g.208698.CDS.1101 or g.208698.CDS.831 or g.208698.CDS.1476.
- ATP [cytoplasm] + Glycyl-L-methionine [extracellular] + H2O [cytoplasm] => ADP [cytoplasm] + Glycyl-L-methionine [cytoplasm] + H+ [cytoplasm] + phosphate [cytoplasm]. Glycyl-L-methionine transport via ABC system, encoded by g.208698.CDS.1255 or g.208698.CDS.269 or g.208698.CDS.206 or g.208698.CDS.812 or g.208698.CDS.1101 or g.208698.CDS.1476 or g.208698.CDS.831.
- ATP [cytoplasm] + Glycylphenylalanine [extracellular] + H2O [cytoplasm] => ADP [cytoplasm] + Glycylphenylalanine [cytoplasm] + H+ [cytoplasm] + phosphate [cytoplasm]. Glycyl-L-phenylalanine transport via ABC system, encoded by g.208698.CDS.269 or g.208698.CDS.1255 or g.208698.CDS.206 or g.208698.CDS.1101 or g.208698.CDS.812 or g.208698.CDS.831 or g.208698.CDS.1476.
- ATP [cytoplasm] + Glycylproline [extracellular] + H2O [cytoplasm] => ADP [cytoplasm] + Glycylproline [cytoplasm] + H+ [cytoplasm] + phosphate [cytoplasm]. Glycyl-L-proline transport via ABC system, encoded by g.208698.CDS.269 or g.208698.CDS.1255 or g.208698.CDS.206 or g.208698.CDS.812 or g.208698.CDS.1101 or g.208698.CDS.1476 or g.208698.CDS.831.
- ATP [cytoplasm] + Glycyl-L-tyrosine [extracellular] + H2O [cytoplasm] => ADP [cytoplasm] + Glycyl-L-tyrosine [cytoplasm] + H+ [cytoplasm] + phosphate [cytoplasm]. Glycyl-L-tyrosine transport via ABC system, encoded by g.208698.CDS.269 or g.208698.CDS.1255 or g.208698.CDS.206 or g.208698.CDS.812 or g.208698.CDS.1101 or g.208698.CDS.831 or g.208698.CDS.1476.
- Guanine [extracellular] + H+ [extracellular] => Guanine [cytoplasm] + H+ [cytoplasm]. guanine transport in via proton symport, no gene assigned.
- H2O [extracellular] <=> H2O [cytoplasm]. H2O Transport via Diffusion, no gene assigned.
- ATP [cytoplasm] + H2O [cytoplasm] + Protoheme [extracellular] => ADP [cytoplasm] + H+ [cytoplasm] + Protoheme [cytoplasm] + phosphate [cytoplasm]. Heme transport via ABC system (EC 3.6.3.41), no gene assigned.
- ATP [cytoplasm] + H2O [cytoplasm] + Hg2+ [cytoplasm] => ADP [cytoplasm] + H+ [cytoplasm] + Hg2+ [extracellular] + phosphate [cytoplasm]. Mercury (Hg+2) ABC transporter, encoded by g.208698.CDS.841 or g.208698.CDS.1773.
- Hypoxanthine [extracellular] <=> Hypoxanthine [cytoplasm]. Hypoxanthine Transport, encoded by g.208698.CDS.48.
- ATP [cytoplasm] + H2O [cytoplasm] + L-isoleucine [extracellular] => ADP [cytoplasm] + H+ [cytoplasm] + L-isoleucine [cytoplasm] + phosphate [cytoplasm]. L-isoleucine transport via ABC system, encoded by g.208698.CDS.510 or g.208698.CDS.858 or g.208698.CDS.444 or g.208698.CDS.855 or g.208698.CDS.333.
- ATP [cytoplasm] + H2O [cytoplasm] + Lactose [extracellular] => ADP [cytoplasm] + H+ [cytoplasm] + Lactose [cytoplasm] + phosphate [cytoplasm]. lactose transport via ABC system (import), encoded by g.208698.CDS.242 and unknown genes.
- ATP [cytoplasm] + H2O [cytoplasm] + L-leucine [extracellular] => ADP [cytoplasm] + H+ [cytoplasm] + L-leucine [cytoplasm] + phosphate [cytoplasm]. L-leucine transport via ABC system, encoded by g.208698.CDS.510 or g.208698.CDS.858 or g.208698.CDS.444 or g.208698.CDS.855 or g.208698.CDS.333.
- ATP [cytoplasm] + H2O [cytoplasm] + L-lysine [extracellular] => ADP [cytoplasm] + H+ [cytoplasm] + L-lysine [cytoplasm] + phosphate [cytoplasm]. L-lysine transport via ABC system (EC 3.6.3.21), encoded by g.208698.CDS.1303.
- H+ [extracellular] + L-lactate [extracellular] <=> H+ [cytoplasm] + L-lactate [cytoplasm]. L-Lactate Reversible Transport via Proton Symport, no gene assigned.
- ATP [cytoplasm] + H2O [cytoplasm] + Maltohexaose [extracellular] => ADP [cytoplasm] + H+ [cytoplasm] + Maltohexaose [cytoplasm] + phosphate [cytoplasm]. maltohexaose transport via ABC system, encoded by g.208698.CDS.718 or g.208698.CDS.1023 or g.208698.CDS.1288 or g.208698.CDS.140 or g.208698.CDS.1438 or g.208698.CDS.411.
- ATP [cytoplasm] + H2O [cytoplasm] + maltotriose [extracellular] => ADP [cytoplasm] + H+ [cytoplasm] + maltotriose [cytoplasm] + phosphate [cytoplasm]. Maltotriose transport via ABC system (EC 3.6.3), encoded by (g.208698.CDS.1438 or g.208698.CDS.411) and unknown gene and (g.208698.CDS.718 or g.208698.CDS.1023) and (g.208698.CDS.1288 or g.208698.CDS.140).
- ATP [cytoplasm] + H2O [cytoplasm] + Maltose [extracellular] => ADP [cytoplasm] + H+ [cytoplasm] + Maltose [cytoplasm] + phosphate [cytoplasm]. maltose transport via ABC system (EC 3.6.3.19), encoded by (g.208698.CDS.1610 and unknown gene and g.208698.CDS.1385) or g.208698.CDS.2107 or (g.208698.CDS.242 and unknown genes or ((g.208698.CDS.411 or g.208698.CDS.1438) and (g.208698.CDS.1023 or g.208698.CDS.718) and (g.208698.CDS.140 or g.208698.CDS.1288)).
- Maltose [extracellular] + Phosphoenolpyruvate [cytoplasm] => Maltose 6-phosphate [cytoplasm] + Pyruvate [cytoplasm]. maltose transport via PEP:Pyr PTS, encoded by g.208698.CDS.1675 and unknown gene and g.208698.CDS.1467 and unknown gene.
- ATP [cytoplasm] + H2O [cytoplasm] + mannotriose (beta-1,4) [extracellular] => ADP [cytoplasm] + H+ [cytoplasm] + mannotriose (beta-1,4) [cytoplasm] + phosphate [cytoplasm]. mannotriose transport via ABC transporter, no gene assigned.
- ATP [cytoplasm] + H2O [cytoplasm] + D-Mannose [extracellular] => ADP [cytoplasm] + H+ [cytoplasm] + D-Mannose [cytoplasm] + phosphate [cytoplasm]. mannose transport via ABC transporter, no gene assigned.
- D-Mannose [extracellular] + Phosphoenolpyruvate [cytoplasm] => D-Mannose 6-phosphate [cytoplasm] + Pyruvate [cytoplasm]. D-mannose transport via PEP:Pyr PTS, encoded by g.208698.CDS.1675 and unknown gene and g.208698.CDS.1467 and unknown genes.
- H+ [extracellular] + Melibiose [extracellular] <=> H+ [cytoplasm] + Melibiose [cytoplasm]. Melibiose transport in via symport, reversible, encoded by g.208698.CDS.533.
- ATP [cytoplasm] + H2O [cytoplasm] + L-methionyl-L-alanine [extracellular] => ADP [cytoplasm] + H+ [cytoplasm] + L-methionyl-L-alanine [cytoplasm] + phosphate [cytoplasm]. L-methionyl-L-alanine transport via ABC system, encoded by g.208698.CDS.269 or g.208698.CDS.1255 or g.208698.CDS.206 or g.208698.CDS.1101 or g.208698.CDS.812 or g.208698.CDS.831 or g.208698.CDS.1476.
- ATP [cytoplasm] + H2O [cytoplasm] + D-Methionine [extracellular] => ADP [cytoplasm] + H+ [cytoplasm] + D-Methionine [cytoplasm] + phosphate [cytoplasm]. D-methionine transport via ABC system, encoded by g.208698.CDS.1687 and g.208698.CDS.1312 and unknown gene.
- ATP [cytoplasm] + H2O [cytoplasm] + L-Methionine Sulfoxide [extracellular] => ADP [cytoplasm] + H+ [cytoplasm] + L-Methionine Sulfoxide [cytoplasm] + phosphate [cytoplasm]. L-methionine S-oxide transport via ABC system, encoded by unknown gene and g.208698.CDS.1687 and g.208698.CDS.1312.
- ATP [cytoplasm] + H2O [cytoplasm] + L-methionine-R-sulfoxide [extracellular] => ADP [cytoplasm] + H+ [cytoplasm] + L-methionine-R-sulfoxide [cytoplasm] + phosphate [cytoplasm]. L-methionine R-oxide transport via ABC system, encoded by g.208698.CDS.1312 and g.208698.CDS.1687 and unknown gene.
- ATP [cytoplasm] + H2O [cytoplasm] + L-methionine [extracellular] => ADP [cytoplasm] + H+ [cytoplasm] + L-methionine [cytoplasm] + phosphate [cytoplasm]. L-methionine transport via ABC system, encoded by unknown gene and g.208698.CDS.1687 and g.208698.CDS.1312.
- Menaquinone 7 [extracellular] => Menaquinone 7 [cytoplasm]. Menaquinone secretion (menaquinone 7), no gene assigned.
- D-Mannitol [extracellular] + Phosphoenolpyruvate [cytoplasm] => D-Mannitol 1-phosphate [cytoplasm] + Pyruvate [cytoplasm]. mannitol transport via PEP:Pyr PTS, encoded by unknown gene and g.208698.CDS.1467 and unknown gene and g.208698.CDS.1675 and unknown gene.
- H+ [extracellular] + Mn2+ [extracellular] => H+ [cytoplasm] + Mn2+ [cytoplasm]. manganese transport in via proton symport, no gene assigned.
- H+ [cytoplasm] + Nicotinate [cytoplasm] <=> H+ [extracellular] + Nicotinate [extracellular]. Nicotinic acid transport by proton symport reversible, no gene assigned.
- H+ [extracellular] + Sodium [cytoplasm] <=> H+ [cytoplasm] + Sodium [extracellular]. Sodium Proton Antiporter (H:Na Is 1:1), encoded by g.208698.CDS.1294 or (g.208698.CDS.1294 and unknown gene).
- Ammonium [extracellular] <=> Ammonium [cytoplasm]. Transport of Ammonium ion (EC 3.2.1.18), no gene assigned.
- H+ [extracellular] + Nitrite [extracellular] <=> H+ [cytoplasm] + Nitrite [cytoplasm]. nitrite transport in via proton symport, reversible, encoded by g.208698.CDS.2540.
- O2 [extracellular] <=> O2 [cytoplasm]. O2 Transport (Diffusion), no gene assigned.
- H+ [extracellular] + octadecanoate (n-C18:0) [extracellular] => H+ [cytoplasm] + octadecanoate (n-C18:0) [cytoplasm]. Octadecanoate transport via proton symport, no gene assigned.
- ATP [cytoplasm] + H2O [cytoplasm] + Ornithine [extracellular] => ADP [cytoplasm] + H+ [cytoplasm] + Ornithine [cytoplasm] + phosphate [cytoplasm]. ornithine transport via ABC system (EC 3.6.3.21), encoded by g.208698.CDS.1303.
- ATP [cytoplasm] + H2O [cytoplasm] + Lead [cytoplasm] => ADP [cytoplasm] + H+ [cytoplasm] + Lead [extracellular] + phosphate [cytoplasm]. Lead (Pb+2) ABC transporter, encoded by g.208698.CDS.841 or g.208698.CDS.1773.
- H+ [extracellular] + L-phenylalanine [extracellular] <=> H+ [cytoplasm] + L-phenylalanine [cytoplasm]. L-phenylalanine reversible transport via proton symport, no gene assigned.
- 3 Sodium [extracellular] + phosphate [extracellular] => 3 Sodium [cytoplasm] + phosphate [cytoplasm]. PIt7ir, encoded by g.208698.CDS.922 or g.208698.CDS.430.
- Sodium [extracellular] + L-proline [extracellular] <=> Sodium [cytoplasm] + L-proline [cytoplasm]. proline transporter, encoded by g.208698.CDS.1541.
- ATP [cytoplasm] + H2O [cytoplasm] + Putrescine [extracellular] => ADP [cytoplasm] + H+ [cytoplasm] + phosphate [cytoplasm] + Putrescine [cytoplasm]. Putrescine-ABC transport (EC 3.6.3.31), encoded by unknown gene and g.208698.CDS.157 and g.208698.CDS.194 and g.208698.CDS.386 and g.208698.CDS.741 and unknown genes.
- ATP [cytoplasm] + H2O [cytoplasm] + Pyridoxamine [extracellular] => ADP [cytoplasm] + H+ [cytoplasm] + phosphate [cytoplasm] + Pyridoxamine [cytoplasm]. Pyridoxamine transport via ECF transporter, no gene assigned.
- ATP [cytoplasm] + H2O [cytoplasm] + Pyridoxine [extracellular] => ADP [cytoplasm] + H+ [cytoplasm] + phosphate [cytoplasm] + Pyridoxine [cytoplasm]. Pyridoxine transport via ECF transporter, no gene assigned.
- ATP [cytoplasm] + H2O [cytoplasm] + Pyridoxal [extracellular] => ADP [cytoplasm] + H+ [cytoplasm] + phosphate [cytoplasm] + Pyridoxal [cytoplasm]. Pyridoxal transport via ECF transporter, no gene assigned.
- H+ [extracellular] + Riboflavin [extracellular] <=> H+ [cytoplasm] + Riboflavin [cytoplasm]. riboflavin transport in via proton symport reversible, encoded by g.208698.CDS.124.
- Phosphoenolpyruvate [cytoplasm] + Salicin [extracellular] => Pyruvate [cytoplasm] + Salicin 6-phosphate [cytoplasm]. salicin transport via PEP:Pyr PTS, encoded by g.208698.CDS.2483 and g.208698.CDS.2483 and g.208698.CDS.1467 and g.208698.CDS.1675 and g.208698.CDS.2483.
- Phosphoenolpyruvate [cytoplasm] + D-glucitol [extracellular] => Pyruvate [cytoplasm] + D-Sorbitol 6-phosphate [cytoplasm]. D sorbitol transport via PEPPyr PTS, encoded by g.208698.CDS.1675 and unknown genes and g.208698.CDS.1467.
- ATP [cytoplasm] + H2O [cytoplasm] + Siroheme [extracellular] => ADP [cytoplasm] + H+ [cytoplasm] + phosphate [cytoplasm] + Siroheme [cytoplasm]. Siroheme transport via ABC system, no gene assigned.
- H+ [extracellular] + sulfate [extracellular] <=> H+ [cytoplasm] + sulfate [cytoplasm]. sulfate transport in via proton symport, encoded by g.208698.CDS.1209.
- ATP [cytoplasm] + H2O [cytoplasm] + Spermidine [extracellular] => ADP [cytoplasm] + H+ [cytoplasm] + phosphate [cytoplasm] + Spermidine [cytoplasm]. spermidine transport via ABC system (EC 3.6.3.31), encoded by unknown genes and g.208698.CDS.741 and g.208698.CDS.386 and g.208698.CDS.157 and g.208698.CDS.194 and unknown gene.
- ATP [cytoplasm] + H2O [cytoplasm] + Stachyose [extracellular] => ADP [cytoplasm] + H+ [cytoplasm] + phosphate [cytoplasm] + Stachyose [cytoplasm]. stachyose transport via ABC system (import), no gene assigned.
- H+ [extracellular] + Succinate [extracellular] <=> H+ [cytoplasm] + Succinate [cytoplasm]. succinate transport via proton symport, no gene assigned.
- Phosphoenolpyruvate [cytoplasm] + Sucrose [extracellular] => Pyruvate [cytoplasm] + Sucrose 6-phosphate [cytoplasm]. sucrose transport via PEP:Pyr PTS (EC 2.7.1.69), encoded by g.208698.CDS.1467 and g.208698.CDS.2143 and g.208698.CDS.1675 and g.208698.CDS.2143.
- ATP [cytoplasm] + H2O [cytoplasm] + Thiamin [extracellular] => ADP [cytoplasm] + H+ [cytoplasm] + phosphate [cytoplasm] + Thiamin [cytoplasm]. thiamine transport via ABC system, no gene assigned.
- Phosphoenolpyruvate [cytoplasm] + Trehalose [extracellular] => Pyruvate [cytoplasm] + alpha,alpha-Trehalose 6-phosphate [cytoplasm]. trehalose transport via PEP:Pyr PTS (EC 2.7.1.69), encoded by unknown gene and g.208698.CDS.1467 and g.208698.CDS.1675 and unknown gene.
- H+ [extracellular] + L-tyrosine [extracellular] <=> H+ [cytoplasm] + L-tyrosine [cytoplasm]. L-tyrosine reversible transport via proton symport, no gene assigned.
- H+ [extracellular] + uracil [extracellular] <=> H+ [cytoplasm] + uracil [cytoplasm]. uracil transport in via proton symport reversible, encoded by g.208698.CDS.1762.
- ATP [cytoplasm] + H2O [cytoplasm] + L-valine [extracellular] => ADP [cytoplasm] + H+ [cytoplasm] + phosphate [cytoplasm] + L-valine [cytoplasm]. L-valine transport via ABC system, encoded by g.208698.CDS.510 or g.208698.CDS.858 or g.208698.CDS.444 or g.208698.CDS.855 or g.208698.CDS.333.
- ATP [cytoplasm] + H2O [cytoplasm] + aldehydo-D-xylose [extracellular] => ADP [cytoplasm] + H+ [cytoplasm] + phosphate [cytoplasm] + aldehydo-D-xylose [cytoplasm]. D-xylose transport via ABC system, encoded by unknown genes and g.208698.CDS.1097.
- ATP [cytoplasm] + H2O [cytoplasm] + Zinc [extracellular] => ADP [cytoplasm] + H+ [cytoplasm] + phosphate [cytoplasm] + Zinc [cytoplasm]. zinc transport via ABC system (EC 3.6.3.5), encoded by (g.208698.CDS.1123 or g.208698.CDS.711) and g.208698.CDS.6 and (g.208698.CDS.1202 or g.208698.CDS.635).
- Chloride [extracellular] <=> Chloride [cytoplasm]. Major Facilitator(MFS) TCDB:2.A.1.14.6, no gene assigned.
- ATP [cytoplasm] + Cu2+ [extracellular] + H2O [cytoplasm] => ADP [cytoplasm] + Cu2+ [cytoplasm] + H+ [cytoplasm] + phosphate [cytoplasm]. Copper transport via ABC system (EC 3.6.3.4), encoded by g.208698.CDS.1773 or g.208698.CDS.841.
- ATP [cytoplasm] + Cu2+ [cytoplasm] + H2O [cytoplasm] => ADP [cytoplasm] + Cu2+ [extracellular] + H+ [cytoplasm] + phosphate [cytoplasm]. Copper export via ATPase (EC 3.6.3, 3.6.3.4), encoded by g.208698.CDS.1773 or g.208698.CDS.841.
- potassium [extracellular] <=> potassium [cytoplasm]. potassium transport via uniport reversible (facilitated diffusion), no gene assigned.
- H+ [extracellular] + potassium [cytoplasm] => H+ [cytoplasm] + potassium [extracellular]. potassium proton antiporter irreversible, encoded by g.208698.CDS.1142 or g.208698.CDS.1706.
- ATP [cytoplasm] + H2O [cytoplasm] + magnesium [extracellular] => ADP [cytoplasm] + H+ [cytoplasm] + magnesium [cytoplasm] + phosphate [cytoplasm]. magnesium transport via ABC system (EC 3.6.3.2), no gene assigned.
- magnesium [cytoplasm] <=> magnesium [extracellular]. magnesium transport in/out via permease (no H+), encoded by g.208698.CDS.1900.

Genes: g.208698.CDS.1467, g.208698.CDS.1675, g.208698.CDS.278, g.208698.CDS.652, g.208698.CDS.534, g.208698.CDS.1255, g.208698.CDS.269, g.208698.CDS.206, g.208698.CDS.812, g.208698.CDS.1101, g.208698.CDS.1476, g.208698.CDS.831, g.208698.CDS.2483, g.208698.CDS.1385, g.208698.CDS.1610, g.208698.CDS.2107, g.208698.CDS.958, g.208698.CDS.959, g.208698.CDS.1458, g.208698.CDS.2235, g.208698.CDS.1301, g.208698.CDS.1370, g.208698.CDS.1336, g.208698.CDS.2200, g.208698.CDS.1378, g.208698.CDS.841, g.208698.CDS.1773, g.208698.CDS.1729, g.208698.CDS.920, g.208698.CDS.392, g.208698.CDS.1767, g.208698.CDS.1111, g.208698.CDS.1196, g.208698.CDS.48, g.208698.CDS.510, g.208698.CDS.858, g.208698.CDS.444, g.208698.CDS.855, g.208698.CDS.333, g.208698.CDS.1142, g.208698.CDS.1706, g.208698.CDS.242, g.208698.CDS.1303, g.208698.CDS.718, g.208698.CDS.1023, g.208698.CDS.1288, g.208698.CDS.140, g.208698.CDS.1438, g.208698.CDS.411, g.208698.CDS.533, g.208698.CDS.1687, g.208698.CDS.1312, g.208698.CDS.1900, g.208698.CDS.1294, g.208698.CDS.2540, g.208698.CDS.922, g.208698.CDS.430, g.208698.CDS.1541, g.208698.CDS.157, g.208698.CDS.194, g.208698.CDS.386, g.208698.CDS.741, g.208698.CDS.124, g.208698.CDS.1209, g.208698.CDS.2143, g.208698.CDS.1762, g.208698.CDS.1097, g.208698.CDS.1123, g.208698.CDS.711, g.208698.CDS.6, g.208698.CDS.1202, g.208698.CDS.635

Subsystem: Transport, extracellular